Organism: Beutenbergia cavernae DSM 12333. Proteins placed by automatic annotation (unreviewed entries).

Member: molybdopterin molybdotransferase (EC 2.10.1.1). Genes: Bcav_0905 (C5BZJ4), Bcav_1229 (C5C1M1)
  adenylyl-molybdopterin + molybdate = Mo-molybdopterin + AMP + H(+) [RHEA:35047]
Member: GTP 3',8-cyclase (EC 4.1.99.22). Genes: moaA (Bcav_1690, C5C433)
  GTP + AH2 + S-adenosyl-L-methionine = (8S)-3',8-cyclo-7,8-dihydroguanosine 5'-triphosphate + 5'-deoxyadenosine + L-methionine + A + H(+) [RHEA:49576]
Member: cyclic pyranopterin monophosphate synthase (EC 4.6.1.17). Genes: moaC (Bcav_1694, C5C437)
  (8S)-3',8-cyclo-7,8-dihydroguanosine 5'-triphosphate = cyclic pyranopterin phosphate + diphosphate [RHEA:49580]

Pathway: molybdopterin biosynthesis (cofactor biosynthesis) in Beutenbergia cavernae DSM 12333.
